MapMan bin: RNA biosynthesis > transcriptional regulation > B3  transcription factor superfamily > transcription factor (LAV-VAL)
Species: Populus trichocarpa
Database: MapMan bin assignment (PLAZA 5.0)
Identifier: 15.5.5.4
Parent bin: RNA biosynthesis > transcriptional regulation > B3  transcription factor superfamily

Genes assigned to this bin (6):
LOC18102973, LOC7490792, LOC7468088, LOC7482592, LOC7495326, LOC7465177
